Glycerol degradation via glycerol kinase pathway in Desulfurococcus amylolyticus DSM 16532

Class: Polyol metabolism. Proteins placed by automatic annotation (unreviewed entries).

Sub-pathway: sn-glycerol 3-phosphate from glycerol
Step 1 of 1: glycerol kinase (EC 2.7.1.30). Genes: glpK (Desfe_0909, I3XS73)
  glycerol + ATP = sn-glycerol 3-phosphate + ADP + H(+) [RHEA:21644]
